Organism: Brucella ovis ATCC 25840. Proteins placed by automatic annotation (unreviewed entries).

Member: mannonate dehydratase (EC 4.2.1.8). Genes: uxuA (BOV_A0764, A0A0H3AU10)
  D-mannonate = 2-dehydro-3-deoxy-D-gluconate + H2O [RHEA:20097]

Pathway: pentose and glucuronate interconversion (carbohydrate metabolism) in Brucella ovis ATCC 25840.
